Pathway: Ribosome - Rhynchophorus ferrugineus (red palm weevil)
KEGG pathway rfg03010
Organism: Rhynchophorus ferrugineus (red palm weevil) (Eukaryotes > Animals > Insects > Coleoptera)
Genes are placed on KEGG's reference pathway by orthology. The organism may not use every step.
Class: Genetic Information Processing > Translation

## Genes
  143205631: small subunit 18S ribosomal RNA [K01979]
  143205632: small subunit 18S ribosomal RNA [K01979]
  143205633: small subunit 18S ribosomal RNA [K01979]
  143205634: small subunit 18S ribosomal RNA [K01979]
  143205635: small subunit 18S ribosomal RNA [K01979]
  143205964: small subunit 18S ribosomal RNA [K01979]
  143205968: small subunit 18S ribosomal RNA [K01979]
  143205969: small subunit 18S ribosomal RNA [K01979]
  143205970: small subunit 18S ribosomal RNA [K01979]
  143205971: small subunit 18S ribosomal RNA [K01979]
  143205972: small subunit 18S ribosomal RNA [K01979]
  143205989: small subunit 18S ribosomal RNA [K01979]
  143205994: small subunit 18S ribosomal RNA [K01979]
  143205995: small subunit 18S ribosomal RNA [K01979]
  143206000: small subunit 18S ribosomal RNA [K01979]
  143206001: small subunit 18S ribosomal RNA [K01979]
  143206004: small subunit 18S ribosomal RNA [K01979]
  143206010: small subunit 18S ribosomal RNA [K01979]
  143206011: small subunit 18S ribosomal RNA [K01979]
  143206016: small subunit 18S ribosomal RNA [K01979]
  143206017: small subunit 18S ribosomal RNA [K01979]
  143206022: small subunit 18S ribosomal RNA [K01979]
  143206023: small subunit 18S ribosomal RNA [K01979]
  143206033: small subunit 18S ribosomal RNA [K01979]
  143206034: small subunit 18S ribosomal RNA [K01979]
  143206039: small subunit 18S ribosomal RNA [K01979]
  143206040: small subunit 18S ribosomal RNA [K01979]
  143206044: small subunit 18S ribosomal RNA [K01979]
  143206045: small subunit 18S ribosomal RNA [K01979]
  143206050: small subunit 18S ribosomal RNA [K01979]
  143206051: small subunit 18S ribosomal RNA [K01979]
  143206054: small subunit 18S ribosomal RNA [K01979]
  143206061: small subunit 18S ribosomal RNA [K01979]
  143206066: small subunit 18S ribosomal RNA [K01979]
  143206067: small subunit 18S ribosomal RNA [K01979]
  143206072: small subunit 18S ribosomal RNA [K01979]
  143206073: small subunit 18S ribosomal RNA [K01979]
  143206075: small subunit 18S ribosomal RNA [K01979]
  143206080: small subunit 18S ribosomal RNA [K01979]
  143206086: small subunit 18S ribosomal RNA [K01979]
  143206087: small subunit 18S ribosomal RNA [K01979]
  143206089: small subunit 18S ribosomal RNA [K01979]
  143206092: small subunit 18S ribosomal RNA [K01979]
  143206096: small subunit 18S ribosomal RNA [K01979]
  143206099: small subunit 18S ribosomal RNA [K01979]
  143206103: small subunit 18S ribosomal RNA [K01979]
  143206113: small subunit 18S ribosomal RNA [K01979]
  143206119: small subunit 18S ribosomal RNA [K01979]
  143206137: small subunit 18S ribosomal RNA [K01979]
  143206140: small subunit 18S ribosomal RNA [K01979]
  143206144: small subunit 18S ribosomal RNA [K01979]
  143206150: small subunit 18S ribosomal RNA [K01979]
  143206151: small subunit 18S ribosomal RNA [K01979]
  143206153: small subunit 18S ribosomal RNA [K01979]
  143206158: small subunit 18S ribosomal RNA [K01979]
  143206159: small subunit 18S ribosomal RNA [K01979]
  143206161: small subunit 18S ribosomal RNA [K01979]
  143206172: small subunit 18S ribosomal RNA [K01979]
  143206173: small subunit 18S ribosomal RNA [K01979]
  143206175: small subunit 18S ribosomal RNA [K01979]
  143206178: small subunit 18S ribosomal RNA [K01979]
  143206183: small subunit 18S ribosomal RNA [K01979]
  143206184: small subunit 18S ribosomal RNA [K01979]
  143206186: small subunit 18S ribosomal RNA [K01979]
  143206189: small subunit 18S ribosomal RNA [K01979]
  143206193: small subunit 18S ribosomal RNA [K01979]
  143206196: small subunit 18S ribosomal RNA [K01979]
  143206199: small subunit 18S ribosomal RNA [K01979]
  143206204: small subunit 18S ribosomal RNA [K01979]
  143206205: small subunit 18S ribosomal RNA [K01979]
  143206207: small subunit 18S ribosomal RNA [K01979]
  143206210: small subunit 18S ribosomal RNA [K01979]
  143206213: small subunit 18S ribosomal RNA [K01979]
  143206216: small subunit 18S ribosomal RNA [K01979]
  143206219: small subunit 18S ribosomal RNA [K01979]
  143206223: small subunit 18S ribosomal RNA [K01979]
  143206227: small subunit 18S ribosomal RNA [K01979]
  143206230: small subunit 18S ribosomal RNA [K01979]
  143206234: small subunit 18S ribosomal RNA [K01979]
  143206241: small subunit 18S ribosomal RNA [K01979]
  143206244: small subunit 18S ribosomal RNA [K01979]
  143206247: small subunit 18S ribosomal RNA [K01979]
  143206250: small subunit 18S ribosomal RNA [K01979]
  143206253: small subunit 18S ribosomal RNA [K01979]
  143206257: small subunit 18S ribosomal RNA [K01979]
  143206260: small subunit 18S ribosomal RNA [K01979]
  143206264: small subunit 18S ribosomal RNA [K01979]
  143206268: small subunit 18S ribosomal RNA [K01979]
  143206270: small subunit 18S ribosomal RNA [K01979]
  143206273: small subunit 18S ribosomal RNA [K01979]
  143206276: small subunit 18S ribosomal RNA [K01979]
  143206280: small subunit 18S ribosomal RNA [K01979]
  143206283: small subunit 18S ribosomal RNA [K01979]
  143206286: small subunit 18S ribosomal RNA [K01979]
  143206289: small subunit 18S ribosomal RNA [K01979]
  143206292: small subunit 18S ribosomal RNA [K01979]
  143206295: small subunit 18S ribosomal RNA [K01979]
  143206298: small subunit 18S ribosomal RNA [K01979]
  143206301: small subunit 18S ribosomal RNA [K01979]
  143206304: small subunit 18S ribosomal RNA [K01979]
  143206310: small subunit 18S ribosomal RNA [K01979]
  143206311: small subunit 18S ribosomal RNA [K01979]
  143206313: small subunit 18S ribosomal RNA [K01979]
  143206316: small subunit 18S ribosomal RNA [K01979]
  143206320: small subunit 18S ribosomal RNA [K01979]
  143206323: small subunit 18S ribosomal RNA [K01979]
  143206326: small subunit 18S ribosomal RNA [K01979]
  143206329: small subunit 18S ribosomal RNA [K01979]
  143206332: small subunit 18S ribosomal RNA [K01979]
  143206336: small subunit 18S ribosomal RNA [K01979]
  143206339: small subunit 18S ribosomal RNA [K01979]
  143206342: small subunit 18S ribosomal RNA [K01979]
  143206345: small subunit 18S ribosomal RNA [K01979]
  143206349: small subunit 18S ribosomal RNA [K01979]
  143206352: small subunit 18S ribosomal RNA [K01979]
  143206354: small subunit 18S ribosomal RNA [K01979]
  143206357: small subunit 18S ribosomal RNA [K01979]
  143206360: small subunit 18S ribosomal RNA [K01979]
  143206364: small subunit 18S ribosomal RNA [K01979]
  143206366: small subunit 18S ribosomal RNA [K01979]
  143206369: small subunit 18S ribosomal RNA [K01979]
  143206371: small subunit 18S ribosomal RNA [K01979]
  143206374: small subunit 18S ribosomal RNA [K01979]
  143206377: small subunit 18S ribosomal RNA [K01979]
  143206386: small subunit 18S ribosomal RNA [K01979]
  143206389: small subunit 18S ribosomal RNA [K01979]
  143206393: small subunit 18S ribosomal RNA [K01979]
  143206396: small subunit 18S ribosomal RNA [K01979]
  143206399: small subunit 18S ribosomal RNA [K01979]
  143206402: small subunit 18S ribosomal RNA [K01979]
  143206405: small subunit 18S ribosomal RNA [K01979]
  143206409: small subunit 18S ribosomal RNA [K01979]
  143206412: small subunit 18S ribosomal RNA [K01979]
  143206415: small subunit 18S ribosomal RNA [K01979]
  143206418: small subunit 18S ribosomal RNA [K01979]
  143206420: small subunit 18S ribosomal RNA [K01979]
  143206423: small subunit 18S ribosomal RNA [K01979]
  143206425: small subunit 18S ribosomal RNA [K01979]
  143206428: small subunit 18S ribosomal RNA [K01979]
  143206432: small subunit 18S ribosomal RNA [K01979]
  143206434: small subunit 18S ribosomal RNA [K01979]
  143206438: small subunit 18S ribosomal RNA [K01979]
  143206440: small subunit 18S ribosomal RNA [K01979]
  143206443: small subunit 18S ribosomal RNA [K01979]
  143206445: small subunit 18S ribosomal RNA [K01979]
  143206448: small subunit 18S ribosomal RNA [K01979]
  143206451: small subunit 18S ribosomal RNA [K01979]
  143206455: small subunit 18S ribosomal RNA [K01979]
  143206465: small subunit 18S ribosomal RNA [K01979]
  143206468: small subunit 18S ribosomal RNA [K01979]
  143206472: small subunit 18S ribosomal RNA [K01979]
  143206475: small subunit 18S ribosomal RNA [K01979]
  143206478: small subunit 18S ribosomal RNA [K01979]
  143206481: small subunit 18S ribosomal RNA [K01979]
  143206078: large subunit ribosomal RNA [K01982]
  143205630: 5.8S ribosomal RNA [K01986]
  143206008: 5.8S ribosomal RNA [K01986]
  143206021: 5.8S ribosomal RNA [K01986]
  143206035: 5.8S ribosomal RNA [K01986]
  143206088: 5.8S ribosomal RNA [K01986]
  143206177: 5.8S ribosomal RNA [K01986]
  143206233: 5.8S ribosomal RNA [K01986]
  143206249: 5.8S ribosomal RNA [K01986]
  143206278: 5.8S ribosomal RNA [K01986]
  143206300: 5.8S ribosomal RNA [K01986]
  143206306: 5.8S ribosomal RNA [K01986]
  143206318: 5.8S ribosomal RNA [K01986]
  143206322: 5.8S ribosomal RNA [K01986]
  143206325: 5.8S ribosomal RNA [K01986]
  143206359: 5.8S ribosomal RNA [K01986]
  143206380: 5.8S ribosomal RNA [K01986]
  143206384: 5.8S ribosomal RNA [K01986]
  mRpL10 (143192582): large subunit ribosomal protein L10 [K02864]
  RpL10Ab (143194407): large subunit ribosomal protein L10Ae [K02865]
  RpL10 (143199396): large subunit ribosomal protein L10e [K02866]
  mRpL11 (143196274): large subunit ribosomal protein L11 [K02867]
  RpL11 (143189122): large subunit ribosomal protein L11e [K02868]
  RpL12 (143200457): large subunit ribosomal protein L12e [K02870]
  RpL13A (143192357): large subunit ribosomal protein L13Ae [K02872]
  RpL13 (143202507): large subunit ribosomal protein L13e [K02873]
  mRpL14 (143191366): large subunit ribosomal protein L14 [K02874]
  RpL14 (143198903): large subunit ribosomal protein L14e [K02875]
  mRpL15 (143202783): large subunit ribosomal protein L15 [K02876]
  RpL15 (143194847): large subunit ribosomal protein L15e [K02877]
  mRpL16 (143199678): large subunit ribosomal protein L16 [K02878]
  mRpL18 (143193254): large subunit ribosomal protein L18 [K02881]
  RpL18A (143193419): large subunit ribosomal protein L18Ae [K02882]
  RpL18 (143204155): large subunit ribosomal protein L18e [K02883]
  RpL19 (143190541): large subunit ribosomal protein L19e [K02885]
  mRpL20 (143202977): large subunit ribosomal protein L20 [K02887]
  mRpL21 (143204864): large subunit ribosomal protein L21 [K02888]
  mRpL22 (143191448): large subunit ribosomal protein L22 [K02890]
  143194286: large subunit ribosomal protein L22e [K02891]
  mRpL23 (143193715): large subunit ribosomal protein L23 [K02892]
  RpL23A (143190965): large subunit ribosomal protein L23Ae [K02893]
  RpL23 (143200817): large subunit ribosomal protein L23e [K02894]
  mRpL24 (143201559): large subunit ribosomal protein L24 [K02895]
  RpL24 (143190808): large subunit ribosomal protein L24e [K02896]
  RpL24-like (143195917): large subunit ribosomal protein L24e [K02896]
  RpL26 (143196631): large subunit ribosomal protein L26e [K02898]
  mRpL27 (143203532): large subunit ribosomal protein L27 [K02899]
  RpL27A (143193335): large subunit ribosomal protein L27Ae [K02900]
  RpL27 (143190765): large subunit ribosomal protein L27e [K02901]
  mRpL28 (143204674): large subunit ribosomal protein L28 [K02902]
  RpL28 (143203968): large subunit ribosomal protein L28e [K02903]
  RpL29 (143201443): large subunit ribosomal protein L29e [K02905]
  mRpL3 (143202225): large subunit ribosomal protein L3 [K02906]
  mRpL30 (143194848): large subunit ribosomal protein L30 [K02907]
  RpL30 (143190156): large subunit ribosomal protein L30e [K02908]
  RpL31 (143205063): large subunit ribosomal protein L31e [K02910]
  RpL32 (143193488): large subunit ribosomal protein L32e [K02912]
  mRpL33 (143194758): large subunit ribosomal protein L33 [K02913]
  143198959: large subunit ribosomal protein L34e [K02915]
  RpL35A (143193085): large subunit ribosomal protein L35Ae [K02917]
  RpL35 (143202239): large subunit ribosomal protein L35e [K02918]
  RpL36 (143203468): large subunit ribosomal protein L36e [K02920]
  RpL37A (143196490): large subunit ribosomal protein L37Ae [K02921]
  143200110: large subunit ribosomal protein L37e [K02922]
  RpL38 (143196637): large subunit ribosomal protein L38e [K02923]
  RpL3 (143193833): large subunit ribosomal protein L3e [K02925]
  RpL40 (143193711): ubiquitin-large subunit ribosomal protein L40e [K02927]
  RpL4 (143203253): large subunit ribosomal protein L4e [K02930]
  RpL6 (143193262): large subunit ribosomal protein L6e [K02934]
  mRpL12 (143206482): large subunit ribosomal protein L7/L12 [K02935]
  RpL7A (143196609): large subunit ribosomal protein L7Ae [K02936]
  RpL7 (143198747): large subunit ribosomal protein L7e [K02937]
  RpL8 (143193079): large subunit ribosomal protein L8e [K02938]
  mRpL9 (143196057): large subunit ribosomal protein L9 [K02939]
  RpL9 (143205210): large subunit ribosomal protein L9e [K02940]
  RpLP1 (143201976): large subunit ribosomal protein LP1 [K02942]
  RpLP2 (143194312): large subunit ribosomal protein LP2 [K02943]
  143205166: small subunit ribosomal protein S10e [K02947]
  RpS11 (143200885): small subunit ribosomal protein S11e [K02949]
  tko (143205320): small subunit ribosomal protein S12 [K02950]
  RpS12 (143201757): small subunit ribosomal protein S12e [K02951]
  RpS13 (143190304): small subunit ribosomal protein S13e [K02953]
  143190331: small subunit ribosomal protein S14e [K02955]
  143199338: small subunit ribosomal protein S15Ae [K02957]
  RpS15 (143195268): small subunit ribosomal protein S15e [K02958]
  mRpS16 (143196187): small subunit ribosomal protein S16 [K02959]
  RpS16 (143195589): small subunit ribosomal protein S16e [K02960]
  mRpS17 (143201182): small subunit ribosomal protein S17 [K02961]
  RpS17 (143194991): small subunit ribosomal protein S17e [K02962]
  mRpS18C (143191845): small subunit ribosomal protein S18 [K02963]
  mRpS18A (143195815): small subunit ribosomal protein S18 [K02963]
  RpS18 (143202607): small subunit ribosomal protein S18e [K02964]
  RpS19a (143193410): small subunit ribosomal protein S19e [K02966]
  mRpS2 (143203423): small subunit ribosomal protein S2 [K02967]
  RpS20 (143201610): small subunit ribosomal protein S20e [K02969]
  mRpS21 (143202142): small subunit ribosomal protein S21 [K02970]
  RpS21 (143200103): small subunit ribosomal protein S21e [K02971]
  RpS23 (143196586): small subunit ribosomal protein S23e [K02973]
  RpS24 (143198823): small subunit ribosomal protein S24e [K02974]
  RpS26 (143197164): small subunit ribosomal protein S26e [K02976]
  RpS27A (143191111): ubiquitin-small subunit ribosomal protein S27Ae [K02977]
  RpS28b (143198000): small subunit ribosomal protein S28e [K02979]
  RpS29 (143201502): small subunit ribosomal protein S29e [K02980]
  RpS2 (143204761): small subunit ribosomal protein S2e [K02981]
  RpS30 (143190704): small subunit ribosomal protein S30e [K02983]
  RpS3A (143193858): small subunit ribosomal protein S3Ae [K02984]
  RpS4 (143194259): small subunit ribosomal protein S4e [K02987]
  mRpS5 (143195837): small subunit ribosomal protein S5 [K02988]
  mRpS6 (143204184): small subunit ribosomal protein S6 [K02990]
  143195210: small subunit ribosomal protein S6e [K02991]
  mRpS7 (143189638): small subunit ribosomal protein S7 [K02992]
  RpS7 (143194919): small subunit ribosomal protein S7e [K02993]
  RpS8 (143202910): small subunit ribosomal protein S8e [K02995]
  mRpS9 (143204243): small subunit ribosomal protein S9 [K02996]
  RpS9 (143198596): small subunit ribosomal protein S9e [K02997]
  sta (143195466): small subunit ribosomal protein SAe [K02998]
  Rack1 (143202254): guanine nucleotide-binding protein subunit beta-2-like 1 protein [K14753]
  143194573: large ribosomal subunit protein mL62 [K15033; EC 3.1.1.29]
  143200346: uncharacterized protein LOC143200346 [K16830]
  mRpS22 (143192471): small subunit ribosomal protein S22 [K17401]
  mRpS23 (143204455): small subunit ribosomal protein S23 [K17402]
  mRpS25 (143202848): small subunit ribosomal protein S25 [K17404]
  mRpS26 (143192987): small subunit ribosomal protein S26 [K17405]
  143204759: small subunit ribosomal protein S27 [K17406]
  mRpS28 (143198842): small subunit ribosomal protein S28 [K17407]
  mRpS29 (143198952): small subunit ribosomal protein S29 [K17408]
  mRpS30 (143195441): small subunit ribosomal protein S30 [K17409]
  mRpS31 (143204113): small subunit ribosomal protein S31 [K17410]
  mRpS33 (143203412): small subunit ribosomal protein S33 [K17411]
  mRpS34 (143192904): small subunit ribosomal protein S34 [K17412]
  mRpS35 (143204014): small subunit ribosomal protein S35 [K17413]
  143196249: small subunit ribosomal protein S36 [K17414]
  mRpL37 (143195335): large subunit ribosomal protein L37 [K17418]
  mRpL38 (143198064): large subunit ribosomal protein L38 [K17419]
  mRpL39 (143200696): large subunit ribosomal protein L39 [K17420]
  mRpL41 (143191410): large subunit ribosomal protein L41 [K17422]
  mRpL42 (143204122): large subunit ribosomal protein L42 [K17423]
  mRpL43 (143191721): large subunit ribosomal protein L43 [K17424]
  mRpL44 (143193747): large subunit ribosomal protein L44 [K17425; EC 3.1.26.-]
  mRpL46 (143196427): large subunit ribosomal protein L46 [K17427]
  mRpL47 (143192458): large subunit ribosomal protein L47 [K17428]
  mRpL49 (143190502): large subunit ribosomal protein L49 [K17430]
  mRpL50 (143206853): large subunit ribosomal protein L50 [K17431]
  mRpL51 (143201103): large subunit ribosomal protein L51 [K17432]
  mRpL54 (143195795): large subunit ribosomal protein L54 [K17435]
  mRpL55 (143200272): large subunit ribosomal protein L55 [K17436]
  143196229: pentatricopeptide repeat domain-containing protein 3 (small subunit ribosomal protein S39) [K17659]
